Organism: Solanum tuberosum
Source: MapMan bin assignment (PLAZA 5.0)

Genes assigned to this bin (1):
- LOC102594017 (pyruvate, phosphate dikinase regulatory protein 1, chloroplastic)

MapMan bin: Carbohydrate metabolism > gluconeogenesis > pyruvate orthophosphate dikinase activity > regulatory pyruvate orthophosphate dikinase kinase
Identifier: 3.10.2.2
Parent bin: Carbohydrate metabolism > gluconeogenesis > pyruvate orthophosphate dikinase activity
